One subsystem of EMBL GEMs Kocuria salsicia G1, a genome-scale metabolic model of Kocuria salsicia G1: 5 reactions and 6 genes.
The model file names no subsystems; reactions are grouped by the subsystem or pathway that their identifiers have in BiGG, VMH, KEGG or MetaCyc, so a group may be only a fragment of its pathway.

- H2O + (R)-S-Lactoylglutathione => Reduced glutathione + H+ + D-Lactate in the cytosol. Hydroxyacylglutathione hydrolase (EC 3.1.2.6), encoded by WP_055083363.1 or WP_083482565.1.
- H+ + D-Lactaldehyde + NADH <=> (R)-Propane-1,2-diol + NAD+ in the cytosol. Lacaldehyde reductase (R-propane-1,2-diol forming) (EC 1.1.1.77), no gene assigned.
- Dihydroxyacetone phosphate => Methylglyoxal + Phosphate in the cytosol. Methylglyoxal synthase (EC 4.2.3.3), encoded by WP_055082571.1 (can also be spontaneous).
- H+ + Methylglyoxal + NADPH => Acetol + NADP+ in the cytosol. Aldose reductase (methylglyoxal) (EC 1.1.1.-), encoded by WP_055082870.1 or WP_055085415.1 or WP_055086162.1.
- H+ + Methylglyoxal + NADPH => L-Lactaldehyde + NADP+ in the cytosol. L-Lactaldehyde:NADP+ 1-oxidoreductase (EC 1.2.1.49), no gene assigned.

Subsystem: Methylglyoxal Metabolism